D-alanine biosynthesis in Ligilactobacillus hayakitensis DSM 18933 = JCM 14209

Class: Amino-acid biosynthesis. Proteins placed by automatic annotation (unreviewed entries).

Sub-pathway: D-alanine from L-alanine
Step 1 of 1: alanine racemase (EC 5.1.1.1). Genes: acpS (FC40_GL001110, A0A0R1WJ52)
  L-alanine = D-alanine [RHEA:20249]
